One subsystem of Gut microbiome atlas model msp_0238, a genome-scale metabolic model of unclassified Lachnospiraceae (metagenomic species pangenome msp_0238): 16 reactions.
The model file names no subsystems; reactions are grouped by the subsystem or pathway that their identifiers have in BiGG, VMH, KEGG or MetaCyc, so a group may be only a fragment of its pathway.

1. ATP:L-aspartate 4-phosphotransferase, EC 2.7.2.4
   ATP + L-Aspartate + H+ <-> ADP + 4-Phospho-L-aspartate  (cytosol)

2. L-Aspartate-4-semialdehyde:NADP+ oxidoreductase (phosphorylating), EC 1.2.1.11
   NADP + Phosphate + L-Aspartate4-semialdehyde <-> NADPH + 4-Phospho-L-aspartate  (cytosol)

3. L-O-Phosphoserine phosphohydrolase, EC 3.1.3.3
   H2O + phosphoserine -> Phosphate + L-Serine + H+  (cytosol)

4. L-serine ammonia-lyase, EC 4.2.1.13, 4.3.1.15, 4.3.1.17, 4.3.1.19
   L-Serine -> NH3 + Pyruvate  (cytosol)

5. 5,10-Methylenetetrahydrofolate:glycine hydroxymethyltransferase, EC 2.1.2.1
   H2O + Glycine + 5-10-Methylenetetrahydrofolate <-> L-Serine + Tetrahydrofolate  (cytosol)

6. L-Serine hydro-lyase (adding indoleglycerol-phosphate), EC 4.2.1.20
   L-Serine + Indoleglycerol phosphate -> H2O + L-Tryptophan + Glyceraldehyde3-phosphate  (cytosol)

7. CDPdiacylglycerol:L-serine 3-O-phosphatidyltransferase, EC 2.7.8.8
   L-Serine + CDP-diacylglycerol -> CMP + H+ + ps_BS  (cytosol)

8. Sarcosine:oxygen oxidoreductase (demethylating), EC 1.5.3.1
   H2O + O2 + Sarcosine -> H2O2 + Glycine + Formaldehyde  (cytosol)

9. Glycine:2-oxoglutarate aminotransferase, EC 2.6.1.4
   2-Oxoglutarate + Glycine <-> L-Glutamate + Glyoxalate  (cytosol)

10. 3-Phosphoserine:2-oxoglutarate aminotransferase, EC 2.6.1.52
   2-Oxoglutarate + phosphoserine <-> L-Glutamate + 3-Phosphonooxypyruvate  (cytosol)

11. 3-Phospho-D-glycerate:NAD+ 2-oxidoreductase, EC 1.1.1.95
   NADH + H+ + 3-Phosphonooxypyruvate -> NAD + 3-Phosphoglycerate  (cytosol)

12. L-Cystathionine Lysteine-lyase (deaminating), EC 4.4.1.1
   H2O + Cystathionine <-> NH3 + L-Cysteine + 2-Oxobutyrate  (cytosol)

13. ATP:L-homoserine O-phosphotransferase, EC 2.7.1.39
   ATP + L-Homoserine -> ADP + O-Phospho-L-homoserine  (cytosol)

14. O-Phospho-L-homoserine phospho-lyase (adding water), EC 4.2.3.1, 4.2.99.2
   H2O + O-Phospho-L-homoserine -> Phosphate + H+ + L-Threonine  (cytosol)

15. L-threonine ammonia-lyase, EC 4.3.1.19
   L-Threonine -> NH3 + 2-Oxobutyrate  (cytosol)

16. dihydrolipoylprotein:NAD+ oxidoreductase, EC 1.8.1.4
   NAD + Dihydrolipolprotein <-> NADH + H+ + Lipoylprotein  (cytosol)

Subsystem: Glycine, serine and threonine metabolism